One subsystem of EMBL GEMs Halomonas salina B6, a genome-scale metabolic model of Halomonas salina B6: 3 reactions and 4 genes.
The model file names no subsystems; reactions are grouped by the subsystem or pathway that their identifiers have in BiGG, VMH, KEGG or MetaCyc, so a group may be only a fragment of its pathway.

reaction | equation | compartment | EC | gene rule | PMID
Acyl-CoA dehydrogenase (butanoyl-CoA) | Crotonoyl-CoA + H+ + NADH -> Butanoyl-CoA + NAD+ | cytosol | 1.3.99.2 | WP_040187121.1 | -
Acyl-CoA dehydrogenase (hexanoyl-CoA) | H+ + Trans-Hex-2-enoyl-CoA + NADH -> Hexanoyl-CoA (n-C6:0CoA) + NAD+ | cytosol | 1.3.1.44 | WP_040187121.1 or WP_040187660.1 | -
Fatty acid  CoA ligase  tetradecanoate | ATP + CoA + Tetradecanoate (n-C14:0) -> AMP + Diphosphate + Tetradecanoyl-CoA (n-C14:0CoA) | cytosol | - | WP_040184327.1 or WP_040187122.1 | -

Genes: WP_040187121.1, WP_040187660.1, WP_040184327.1, WP_040187122.1

Subsystem: Fatty Acid Degradation